Organism: Medicago truncatula
Source: MapMan bin assignment (PLAZA 5.0)

Genes assigned to this bin (2):
- Medtr0320s0040
- Medtr4g115900

MapMan bin: Cytoskeleton organisation > microfilament network > actin polymerisation > Arp2/3 actin polymerization initiation complex > component ArpC3
Identifier: 20.2.2.1.5
Parent bin: Cytoskeleton organisation > microfilament network > actin polymerisation > Arp2/3 actin polymerization initiation complex
